Regulon: LOC106317463 targets (part 1 of 2)
Species: Brassica oleracea
Database: PlantRegMap

Genes with the motif in their promoter (2830):
LOC106313489, LOC106297704, LOC106335499, LOC106299530, LOC106295138, LOC106342112, LOC106338640, LOC106331333, LOC106328460, LOC106330651, LOC106301991, LOC106341975, LOC106318928, LOC106327350, LOC106310648, LOC106322652, LOC106320776, LOC106338684, LOC106330747, LOC106335777, LOC106293385, LOC106307592, LOC106301430, LOC106317133, LOC106318600,
LOC106328178, LOC106330593, LOC106294850, LOC106297677, LOC106308348, LOC106345020, LOC106321733, LOC106299577, LOC106327618, LOC106299360, LOC106295059, LOC106302084, LOC106310238, LOC106337094, LOC106321815, LOC106315307, LOC106305011, LOC106303180, LOC106327254, LOC106331100, LOC106339564, LOC106343553, LOC106312579, LOC106294366, LOC106310075,
LOC106335249, LOC106310875, LOC106341783, LOC106312474, LOC106295160, LOC106330710, LOC106333213, LOC106318655, LOC106332191, LOC106299253, LOC106308108, LOC106342532, LOC106321233, LOC106334533, LOC106316139, LOC106327128, LOC106338282, LOC106316631, LOC106339364, LOC106321528, LOC106307388, LOC106300749, LOC106292331, LOC106335064, LOC106318117,
LOC106342967, LOC106312563, LOC106299213, LOC106307084, LOC106298580, LOC106301334, LOC106334989, LOC106293368, LOC106327295, LOC106344393, LOC106341945, LOC106331388, LOC106307042, LOC106311261, LOC106337504, LOC106331918, LOC106334800, LOC106343747, LOC106319815, LOC106326434, LOC106341255, LOC106293034, LOC106300096, LOC106331569, LOC106302198,
LOC106328305, LOC106335377, LOC106326961, LOC106318477, LOC106314105, LOC106332209, LOC106295911, LOC106302098, LOC106296722, LOC106343431, LOC106301196, LOC106300782, LOC106292338, LOC106337674, LOC106295880, LOC106326588, LOC106313653, LOC106310059, LOC106328946, LOC106332787, LOC106295918, LOC106321944, LOC106308427, LOC106299905, LOC106327352,
LOC106307847, LOC106339574, LOC106337839, LOC106310145, LOC106329269, LOC106304190, LOC106296547, LOC106307083, LOC106327998, LOC106331382, LOC106307913, LOC106320346, LOC106328179, LOC106315361, LOC106301533, LOC106341252, LOC106341228, LOC106302337, LOC106316661, LOC106332115, LOC106311982, LOC106327025, LOC106299226, LOC106340936, LOC106303813,
LOC106309814, LOC106308320, LOC106326839, LOC106336355, LOC106343719, LOC106295106, LOC106336277, LOC106344570, LOC106313665, LOC106334300, LOC106337503, LOC106344383, LOC106330462, LOC106311164, LOC106318762, LOC106328521, LOC106339196, LOC106343563, LOC106340807, LOC106310573, LOC106328135, LOC106297911, LOC106315946, LOC106295744, LOC106317412,
LOC106298291, LOC106301441, LOC106335850, LOC106332594, LOC106342595, LOC106307005, LOC106329843, LOC106307656, LOC106317024, LOC106321672, LOC106338062, LOC106300023, LOC106307751, LOC106315495, LOC106303302, LOC106331260, LOC106343157, LOC106331806, LOC106319282, LOC106316628, LOC106306735, LOC106296399, LOC106301971, LOC106315945, LOC106336315,
LOC106301906, LOC106296580, LOC106326699, LOC106321193, LOC106320174, LOC106305798, LOC106304143, LOC106342660, LOC106305790, LOC106340733, LOC106301624, LOC106332583, LOC106331789, LOC106310558, LOC106324878, TRNAN-GUU, LOC106307039, LOC106344671, LOC106302488, LOC106302719, LOC106295929, LOC106324655, TRNAK-UUU, LOC106344868, LOC106323479,
LOC106337410, LOC106307282, LOC106312655, LOC106333514, LOC106311581, LOC106318170, LOC106315764, LOC106311817, LOC106318349, LOC106329408, LOC106322852, LOC106334687, LOC106314363, LOC106316966, LOC106310856, LOC106305315, LOC106332898, LOC106338103, LOC106296902, LOC106317915, LOC106318133, LOC106337773, LOC106333716, LOC106335718, LOC106310148,
LOC106302763, LOC106316221, LOC106319229, LOC106306939, LOC106321806, LOC106313392, LOC106301343, LOC106330217, LOC106318035, LOC106334935, LOC106326718, LOC106295056, LOC106314247, LOC106318962, LOC106322712, LOC106313595, LOC106311926, LOC106344279, LOC106302930, LOC106317818, LOC106338709, LOC106316100, LOC106295172, LOC106317238, LOC106302998,
LOC106305195, LOC106301710, LOC106310925, LOC106339066, LOC106318550, LOC106294966, LOC106318339, LOC106308082, LOC106332233, LOC106297717, LOC106326451, LOC106320521, LOC106333613, LOC106297589, LOC106335164, LOC106331745, LOC106330221, LOC106307500, LOC106324159, LOC106337332, LOC106341700, LOC106324943, LOC106313381, LOC106297903, LOC106300164,
LOC106322948, LOC106306350, LOC106313697, LOC106293787, LOC106316302, LOC106313043, LOC106328963, LOC106321809, LOC106339256, LOC106335311, LOC106318300, LOC106320289, LOC106312622, LOC106313482, LOC106334445, LOC106306216, LOC106318175, LOC106318418, LOC106301840, LOC106295994, LOC106344225, LOC106338399, LOC106326880, LOC106317342, LOC106335686,
LOC106300506, LOC106319316, LOC106301833, LOC106296932, LOC106302677, LOC106338512, LOC106304633, LOC106298993, LOC106335648, LOC106344664, LOC106310919, LOC106309043, LOC106298611, LOC106331738, LOC106318429, LOC106340788, LOC106302569, LOC106308613, LOC106309614, LOC106342731, LOC106304530, LOC106298843, LOC106321189, LOC106322570, LOC106333863,
LOC106302929, LOC106293327, LOC106304393, LOC106333054, LOC106298822, LOC106333984, LOC106305607, LOC106300338, LOC106301961, LOC106292856, LOC106328390, LOC106330467, LOC106308640, LOC106329492, LOC106334780, LOC106298618, LOC106318478, LOC106331102, LOC106306149, LOC106343252, LOC106306458, LOC106309920, LOC106344150, LOC106330262, LOC106314520,
LOC106305397, LOC106304345, LOC106335239, LOC106333378, LOC106339954, TRNAW-CCA, LOC106320416, LOC106339474, LOC106322316, LOC106303486, LOC106296940, LOC106297702, LOC106341691, LOC106338096, TRNAP-AGG, LOC106330708, LOC106312809, LOC106322473, LOC106302292, LOC106307907, LOC106311844, LOC106311704, LOC106323094, LOC106312079, LOC106342029,
LOC106332568, LOC106329325, LOC106306213, LOC106292591, TRNAA-CGC, LOC106333696, LOC106341139, LOC106315700, LOC106318894, LOC106342236, LOC106342594, LOC106332560, LOC106330840, LOC106324811, LOC106320733, LOC106298982, LOC106344456, LOC106313377, LOC106320483, LOC106312854, LOC106301613, LOC106319666, LOC106343248, LOC106344828, LOC106302814,
LOC106338413, LOC106326301, LOC106302378, LOC106319570, LOC106294502, LOC106305679, LOC106334489, LOC106324567, LOC106300319, LOC106340982, LOC106343848, LOC106292921, LOC106334663, LOC106315478, LOC106331074, LOC106299493, LOC106301149, LOC106293249, LOC106313415, LOC106309939, LOC106331230, LOC106333537, LOC106305314, LOC106324048, LOC106309253,
LOC106330531, LOC106324157, LOC106305322, LOC106294762, LOC106318260, LOC106313412, LOC106300453, LOC106335351, LOC106331985, LOC106298937, LOC106301609, LOC106305597, LOC106301457, LOC106335046, LOC106325645, LOC106312037, LOC106300150, LOC106332319, LOC106318475, LOC106324244, LOC106344843, LOC106341044, LOC106309120, LOC106318954, LOC106324479,
LOC106315748, LOC106297653, LOC106293938, LOC106325849, LOC106323594, LOC106318935, LOC106318950, LOC106302851, LOC106318273, LOC106334151, LOC106295671, LOC106336830, LOC106341899, LOC106344058, LOC106334249, LOC106316344, LOC106308255, LOC106324076, LOC106296253, LOC106311696, LOC106298842, LOC106319609, LOC106341601, LOC106314570, LOC106309563,
LOC106294913, LOC106293518, LOC106338395, LOC106297792, LOC106329013, LOC106293207, LOC106312460, LOC106340702, LOC106299682, LOC106336459, LOC106297753, LOC106337307, LOC106295195, LOC106298718, LOC106292510, LOC106306214, LOC106308420, LOC106329977, LOC106318979, LOC106296662, LOC106314937, LOC106305554, LOC106292388, LOC106306900, LOC106344473,
LOC106309835, LOC106344139, LOC106336638, LOC106337881, LOC106312522, LOC106320990, LOC106303095, LOC106317925, LOC106309802, LOC106333835, LOC106329682, LOC106302157, LOC106305977, LOC106340026, LOC106342546, LOC106318319, LOC106318869, LOC106299917, TRNAM-CAU, LOC106307252, LOC106316350, LOC106326143, LOC106343976, LOC106298228, LOC106299415,
LOC106306929, LOC106318650, LOC106309603, LOC106332196, LOC106333730, LOC106299400, LOC106317977, LOC106294429, LOC106312357, LOC106300361, LOC106321472, LOC106307176, LOC106339094, LOC106325222, LOC106339420, LOC106342997, LOC106322590, LOC106311723, LOC106341928, LOC106300165, LOC106296633, LOC106331965, LOC106297265, LOC106299042, LOC106313707,
LOC106342068, LOC106299980, LOC106342983, LOC106336335, LOC106292506, LOC106323837, LOC106325488, LOC106293780, LOC106310767, LOC106338846, LOC106319538, LOC106329684, LOC106293488, LOC106295441, LOC106301903, LOC106312456, LOC106316090, LOC106329297, LOC106328535, LOC106329910, LOC106343915, LOC106305232, LOC106296559, LOC106294048, LOC106316876,
LOC106294587, LOC106323268, LOC106341187, LOC106334846, LOC106333357, LOC106293659, LOC106317545, LOC106324021, LOC106321685, LOC106303774, LOC106306702, LOC106327656, TRNAH-GUG, LOC106296001, LOC106301231, LOC106311764, LOC106292473, LOC106313264, LOC106316092, LOC106309491, LOC106313960, LOC106300371, LOC106309484, LOC106300955, LOC106324768,
LOC106330461, LOC106341486, LOC106304583, LOC106294101, LOC106298566, LOC106304970, LOC106324400, LOC106333182, LOC106302443, LOC106338079, LOC106342332, TRNAA-AGC, LOC106324480, LOC106313737, LOC106311423, LOC106307433, LOC106337651, LOC106315756, LOC106330093, LOC106298161, LOC106294334, LOC106326975, LOC106297545, LOC106315563, LOC106316399,
LOC106295627, LOC106344944, LOC106307835, LOC106298194, LOC106319333, LOC106315220, LOC106342266, LOC106318314, LOC106334578, LOC106341344, LOC106319869, LOC106336272, LOC106330938, LOC106293296, LOC106330541, LOC106328162, LOC106320096, LOC106332811, LOC106338259, LOC106337442, LOC106339388, LOC106294135, LOC106312071, LOC106339162, LOC106317873,
LOC106312971, LOC106301619, LOC106334002, LOC106341528, LOC106338238, LOC106322608, LOC106335123, LOC106322578, LOC106336569, LOC106292481, LOC106317743, LOC106309951, TRNAP-UGG, LOC106329696, LOC106330377, LOC106298797, LOC106329986, LOC106337797, LOC106301080, LOC106302327, LOC106302701, LOC106335672, LOC106316880, LOC106339232, LOC106334399,
LOC106333939, LOC106337609, LOC106323483, LOC106336102, LOC106311721, LOC106295181, LOC106317674, LOC106331323, LOC106344031, LOC106292710, LOC106334602, LOC106343897, LOC106318183, LOC106316719, LOC106329180, LOC106294298, LOC106332874, LOC106334781, LOC106314934, LOC106319038, LOC106340111, LOC106312414, LOC106337613, LOC106300541, LOC106330209,
LOC106308827, LOC106297395, LOC106296355, LOC106322443, LOC106329918, LOC106307756, LOC106340177, LOC106313424, LOC106302834, LOC106339587, LOC106336172, LOC106304961, LOC106301958, LOC106299181, LOC106330974, LOC106330208, LOC106337354, LOC106298352, LOC106343991, LOC106315345, LOC106343507, LOC106317851, LOC106299217, LOC106345076, LOC106339049,
LOC106294211, LOC106309792, LOC106335347, LOC106296693, LOC106323870, LOC106327570, LOC106303905, LOC106344226, LOC106331259, LOC106308818, LOC106308766, LOC106295234, LOC106294782, LOC106300201, LOC106326283, LOC106295905, LOC106312289, LOC106319043, LOC106317978, LOC106305930, LOC106337375, LOC106319481, LOC106319799, LOC106299884, LOC106293072,
LOC106325085, LOC106305874, LOC106336307, LOC106313745, LOC106301314, LOC106343850, LOC106319034, LOC106296548, LOC106303058, LOC106305729, LOC106341277, LOC106321860, LOC106342327, LOC106326480, LOC106336720, LOC106338876, LOC106312543, LOC106312203, LOC106308046, LOC106337616, LOC106337376, LOC106335486, LOC106300507, orf115b, LOC106305559,
LOC106330688, LOC106343817, LOC106321020, LOC106302538, LOC106326976, LOC106301166, LOC106330961, LOC106292664, LOC106307604, LOC106332497, LOC106332267, LOC106312407, LOC106292190, LOC106292564, LOC106333282, LOC106295297, LOC106309945, LOC106337196, LOC106320055, LOC106292258, LOC106325011, LOC106337943, LOC106305859, ccmFN1, LOC106300593,
LOC106342996, LOC106313031, LOC106330565, LOC106328421, LOC106341405, LOC106315272, LOC106304692, LOC106308948, LOC106311842, LOC106321997, TRNAV-CAC, LOC106292235, LOC106297476, LOC106305569, LOC106332750, LOC106304167, LOC106315030, LOC106338597, LOC106299111, LOC106324694, LOC106306953, LOC106317367, LOC106318831, LOC106338987, LOC106294520,
LOC106326999, LOC106332157, LOC106294870, LOC106312275, LOC106320581, LOC106303428, LOC106338644, LOC106298187, LOC106308387, LOC106323904, LOC106344602, LOC106339981, LOC106322488, LOC106326965, LOC106318897, LOC106313718, LOC106298553, LOC106337008, LOC106303677, LOC106293088, LOC106300457, LOC106307175, LOC106335991, LOC106319422, LOC106335951,
LOC106323164, LOC106338460, LOC106343128, LOC106303611, LOC106318249, LOC106341875, LOC106328432, LOC106325622, LOC106339231, LOC106308091, LOC106294659, LOC106296534, LOC106325859, LOC106338749, LOC106310156, LOC106341365, LOC106315717, LOC106312307, LOC106317116, LOC106297451, LOC106329068, LOC106333958, LOC106334024, LOC106336513, LOC106342155,
LOC106305101, LOC106300424, LOC106299811, LOC106326962, LOC106307102, LOC106337123, LOC106339717, LOC106325231, LOC106295593, LOC106313664, LOC106323341, LOC106312441, LOC106330798, LOC106331235, LOC106313165, LOC106303759, LOC106328552, LOC106338193, LOC106311089, LOC106325273, LOC106326630, LOC106313639, LOC106317125, LOC106324503, LOC106329207,
LOC106344800, LOC106292932, LOC106307565, LOC106310174, LOC106313450, LOC106318720, LOC106312657, LOC106319205, LOC106314338, LOC106337680, LOC106333359, LOC106343961, LOC106305670, LOC106318677, LOC106300740, LOC106337478, LOC106322618, LOC106317561, LOC106325226, LOC106298936, LOC106326932, LOC106314355, LOC106295477, LOC106298459, LOC106323583,
LOC106344769, LOC106319390, LOC106315136, LOC106293648, LOC106335960, LOC106304721, LOC106313742, TRNAT-AGU, LOC106304338, LOC106292898, LOC106311465, LOC106294180, LOC106329630, LOC106308325, LOC106326402, LOC106295717, LOC106296357, LOC106344895, LOC106324804, LOC106325836, LOC106292507, LOC106330047, LOC106302281, LOC106311604, LOC106335866,
LOC106337067, LOC106324073, LOC106319679, LOC106329000, LOC106300217, LOC106336016, LOC106293122, LOC106312646, LOC106312118, LOC106298644, LOC106315507, LOC106292444, LOC106311351, LOC106332523, LOC106316351, LOC106311741, TRNAS-CGA, LOC106321210, LOC106292528, LOC106315809, LOC106331715, LOC106320823, LOC106298859, LOC106292899, LOC106307016,
LOC106326169, LOC106332818, LOC106320423, LOC106342773, LOC106307903, LOC106297333, LOC106312581, LOC106336611, LOC106317722, LOC106334616, LOC106312656, LOC106317741, LOC106328074, LOC106335246, LOC106340175, LOC106341454, LOC106309152, LOC106300980, LOC106321535, LOC106316894, LOC106306389, LOC106334219, LOC106306455, LOC106318714, LOC106297429,
LOC106344998, LOC106298942, LOC106319298, LOC106312030, LOC106341723, LOC106303236, LOC106300761, LOC106319087, LOC106305941, LOC106338733, LOC106306720, LOC106338946, LOC106307971, LOC106310357, LOC106314703, LOC106319433, LOC106307725, LOC106316856, rpl2, TRNAL-CAA, LOC106300739, LOC106305669, LOC106320775, LOC106331674, LOC106314960,
LOC106297964, LOC106296691, LOC106317142, LOC106296528, LOC106343951, LOC106318350, LOC106300609, LOC106302604, LOC106319467, LOC106335060, LOC106303210, LOC106298245, LOC106305901, LOC106337492, LOC106294250, LOC106323206, LOC106336085, LOC106327907, LOC106309809, LOC106321206, LOC106305128, LOC106321785, LOC106314058, LOC106320386, LOC106333397,
LOC106339192, LOC106307302, LOC106314026, LOC106343524, LOC106304266, LOC106336683, LOC106318558, LOC106314043, LOC106301411, LOC106320214, LOC106323727, LOC106331875, LOC106294957, LOC106299306, LOC106296493, LOC106311996, LOC106316180, LOC106334562, LOC106340652, LOC106310089, LOC106300695, LOC106295357, LOC106294489, LOC106302822, LOC106329345,
LOC106293209, LOC106302878, LOC106296552, LOC106344497, LOC106330758, LOC106332858, LOC106330085, LOC106329441, LOC106313435, LOC106294958, LOC106293949, LOC106305535, LOC106329020, LOC106309343, LOC106342971, LOC106295611, LOC106299540, LOC106304403, LOC106330489, LOC106340068, LOC106317394, LOC106312717, LOC106322555, LOC106304960, LOC106299572,
TRNAL-AAG, LOC106333775, LOC106340079, LOC106316078, LOC106318672, LOC106295298, LOC106329470, LOC106306559, LOC106311103, LOC106344266, LOC106309311, LOC106343707, LOC106332590, LOC106297169, LOC106341872, LOC106296071, LOC106327098, LOC106335087, LOC106297010, LOC106304004, TRNAA-UGC, LOC106307993, LOC106299159, LOC106343515, LOC106301240,
LOC106313203, LOC106317749, LOC106328062, LOC106317892, LOC106293003, LOC106339902, LOC106296069, LOC106328404, LOC106298537, LOC106309899, LOC106330687, LOC106336709, LOC106334675, LOC106324061, LOC106304150, LOC106306385, LOC106294235, LOC106328283, LOC106314173, LOC106331596, LOC106337050, LOC106304943, LOC106299136, LOC106318334, LOC106319754,
LOC106344981, LOC106295085, LOC106320445, LOC106304032, LOC106344353, LOC106339676, LOC106332915, LOC106344874, LOC106315614, LOC106326183, LOC106310074, LOC106315843, LOC106306206, LOC106338254, LOC106307671, LOC106313700, LOC106327820, LOC106344382, LOC106315612, LOC106297368, LOC106330633, LOC106307215, LOC106293067, LOC106310091, LOC106311906,
LOC106334268, LOC106295614, LOC106293106, LOC106320147, LOC106307906, LOC106294136, LOC106339638, LOC106336589, LOC106343234, LOC106298856, LOC106336033, LOC106306975, LOC106330169, LOC106341644, LOC106304079, LOC106310713, LOC106312888, LOC106312666, LOC106312686, LOC106318830, LOC106341182, LOC106337085, LOC106295307, LOC106319051, LOC106292239,
LOC106331717, LOC106302393, LOC106307631, LOC106292725, LOC106317798, LOC106309592, LOC106329089, LOC106322793, LOC106321574, LOC106322638, LOC106341171, LOC106323449, LOC106333787, LOC106304708, LOC106327346, LOC106294593, LOC106306215, LOC106339197, LOC106323441, LOC106299046, LOC106306116, LOC106328886, LOC106295637, LOC106315177, LOC106319816,
LOC106314868, LOC106341166, LOC106339849, LOC106306789, LOC106301572, LOC106298361, LOC106338906, LOC106330484, LOC106320446, TRNAQ-UUG, LOC106300305, LOC106344026, LOC106344282, LOC106313120, LOC106299256, LOC106310989, LOC106327699, LOC106313064, LOC106343902, LOC106337790, LOC106306590, LOC106316954, LOC106297057, LOC106293686, LOC106337202,
LOC106295849, LOC106296934, LOC106330856, LOC106344858, LOC106292629, LOC106328077, LOC106343213, LOC106339406, LOC106330896, LOC106335734, LOC106293891, LOC106300224, LOC106338229, LOC106330557, LOC106323279, LOC106293845, LOC106293388, LOC106321633, LOC106309924, LOC106309487, LOC106320497, LOC106335067, LOC106294098, LOC106316774, LOC106333902,
LOC106295763, LOC106305934, LOC106334076, LOC106336965, LOC106317584, LOC106302869, TRNAF-GAA, LOC106336523, LOC106336882, LOC106317252, LOC106338768, LOC106328804, LOC106338805, LOC106307915, LOC106294247, LOC106292756, LOC106343510, LOC106306978, LOC106324762, LOC106305740, LOC106328351, LOC106296202, LOC106322634, LOC106301631, LOC106298628,
LOC106319781, LOC106343697, LOC106309370, LOC106307390, LOC106328780, LOC106342616, LOC106296128, LOC106304250, LOC106334987, LOC106325691, LOC106328623, LOC106328188, LOC106312727, LOC106320215, LOC106316604, LOC106317832, LOC106340900, LOC106310641, LOC106339284, LOC106330547, LOC106314475, LOC106321224, LOC106333358, LOC106345041, LOC106320565,
LOC106313147, LOC106344403, LOC106300239, LOC106323560, LOC106307619, LOC106330990, LOC106312683, LOC106302213, LOC106320537, LOC106293667, LOC106295537, LOC106321471, LOC106318124, LOC106307763, LOC106297716, LOC106307525, LOC106292616, LOC106312817, LOC106320842, LOC106338353, LOC106343294, LOC106300303, LOC106330981, LOC106320190, LOC106307875,
LOC106331900, LOC106334910, LOC106323154, LOC106301484, LOC106329676, LOC106300431, LOC106331058, LOC106307957, LOC106332776, LOC106308767, LOC106297450, LOC106342853, LOC106337971, LOC106297012, LOC106311425, LOC106303748, LOC106304077, LOC106292647, LOC106334453, LOC106297767, LOC106336825, LOC106306629, LOC106338566, LOC106306317, LOC106302437,
LOC106328080, LOC106302658, LOC106311592, LOC106341606, LOC106311613, LOC106292374, LOC106322220, LOC106324039, LOC106308414, LOC106342894, LOC106303137, LOC106342797, LOC106296241, LOC106304408, LOC106334994, LOC106305808, LOC106294463, LOC106306364, LOC106329991, LOC106343837, LOC106342099, LOC106318405, LOC106308141, LOC106310185, LOC106313371
